MapMan bin: RNA processing > organelle machinery > RNA modification > C-to-U RNA editing > PPR-type RNA editing factor activities > RNA editing factor (MEF18)
Species: Saccharum spontaneum
Database: MapMan bin assignment (PLAZA 5.0)
Identifier: 16.11.3.3.4.13
Parent bin: RNA processing > organelle machinery > RNA modification > C-to-U RNA editing > PPR-type RNA editing factor activities

Genes assigned to this bin (1):
- Sspon.02G0037020-1B
